Pentose phosphate pathway in Flavobacterium cheongpyeongense

Class: Carbohydrate degradation. Proteins placed by automatic annotation (unreviewed entries).

Sub-pathway: D-glyceraldehyde 3-phosphate and beta-D-fructose 6-phosphate from D-ribose 5-phosphate and D-xylulose 5-phosphate (non-oxidative stage)
Step 2 of 3: transaldolase (EC 2.2.1.2). Genes: fsa (DMB65_16525, A0A2V4BLB1), fsa (DMB65_16040, A0A2V4BQ57), fsa (DMB65_02910, A0A2V4BT06)
  D-sedoheptulose 7-phosphate + D-glyceraldehyde 3-phosphate = D-erythrose 4-phosphate + beta-D-fructose 6-phosphate [RHEA:17053]
